One subsystem of AGORA2 Propionibacterium acidipropionici ATCC 4875, a genome-scale metabolic model of Propionibacterium acidipropionici ATCC 4875, version 2.01: 21 reactions and 30 genes.
Reactions are grouped by the subsystem they have in other AGORA2 strains.

1. aspartate kinase, irreversible
   L-aspartate + ATP => 4-Phospho-L-aspartate + ADP  (cytoplasm)
   Genes: 1171373.8.626.peg

2. aspartate-semialdehyde dehydrogenase, EC 1.2.1.11
   L-Aspartate 4-semialdehyde + NADP+ + phosphate <=> 4-Phospho-L-aspartate + H+ + NADPH  (cytoplasm)
   Genes: 1171373.8.2755_2.peg

3. Choline sulfate sulfohydrolase, EC 3.1.6.6
   Choline sulfate + H2O => Choline + H+ + sulfate  (cytoplasm)
   Genes: g.25121.CDS.533

4. choline dehydrogenase, EC 1.1.1.-, 1.1.1.1
   Choline + NAD+ => betaine aldehyde + H+ + NADH  (cytoplasm)
   Genes: g.25121.CDS.972 or g.25121.CDS.541 or g.25121.CDS.488 or g.25121.CDS.622 or g.25121.CDS.3041 or g.25121.CDS.3019 or g.25121.CDS.72 or g.25121.CDS.1521 or g.25121.CDS.286

5. betaine-aldehyde dehydrogenase, EC 1.2.1.8
   betaine aldehyde + H2O + NAD+ => glycine betaine + 2 H+ + NADH  (cytoplasm)
   Genes: g.25121.CDS.439

6. betaine-aldehyde dehydrogenase, EC 1.2.1.8
   betaine aldehyde + H2O + NADP+ => glycine betaine + 2 H+ + NADPH  (cytoplasm)
   Genes: g.25121.CDS.439

7. homoserine dehydrogenase (NADH), EC 1.1.1.3
   L-homoserine + NAD+ <=> L-Aspartate 4-semialdehyde + H+ + NADH  (cytoplasm)
   Genes: 1171373.8.1952.peg

8. homoserine dehydrogenase (NADPH), EC 1.1.1.3
   L-homoserine + NADP+ <=> L-Aspartate 4-semialdehyde + H+ + NADPH  (cytoplasm)
   Genes: 1171373.8.1952.peg

9. homoserine kinase, EC 2.7.1.39
   ATP + L-homoserine => ADP + H+ + O-phosphonato-L-homoserine(2-)  (cytoplasm)
   Genes: 1171373.8.1951_6.peg

10. Threonine Synthase, EC 4.2.3.1
   H2O + O-phosphonato-L-homoserine(2-) => phosphate + L-threonine  (cytoplasm)
   Genes: 1171373.8.1774.peg

11. Threonine Aldolase, EC 4.1.2.5
   L-threonine <=> Acetaldehyde + Glycine  (cytoplasm)
   Genes: 1171373.8.1699.peg

12. glycine-cleavage complex, EC 1.4.4.2
   Glycine + H+ + Lipoylprotein => S-Aminomethyldihydrolipoylprotein + CO2  (cytoplasm)
   Genes: g.25121.CDS.1888

13. glycine cleavage complex, EC 2.1.2.10
   S-Aminomethyldihydrolipoylprotein + 5,6,7,8-Tetrahydrofolate => Dihydrolipolprotein + 5,10-Methylenetetrahydrofolate + Ammonium  (cytoplasm)
   Genes: (g.25121.CDS.1622 and (g.25121.CDS.1738 or g.25121.CDS.1680)) or g.25121.CDS.2283

14. glycine-cleavage complex, EC 1.8.1.4
   Dihydrolipolprotein + NAD+ => H+ + Lipoylprotein + NADH  (cytoplasm)
   Genes: g.25121.CDS.2269 or (g.25121.CDS.1888 and (g.25121.CDS.1738 or g.25121.CDS.1680)) or unknown genes and (g.25121.CDS.1680 or g.25121.CDS.1738))

15. glycine C-acetyltransferase, EC 2.3.1.29
   Acetyl-CoA + Glycine <=> L-2-amino-3-oxobutanoic acid + CoA  (cytoplasm)
   Genes: 1171373.8.877_4.peg

16. L-threonine dehydrogenase, EC 1.1.1.103
   NAD+ + L-threonine => L-2-amino-3-oxobutanoic acid + H+ + NADH  (cytoplasm)
   Genes: 1171373.8.876.peg

17. L-Threonine Deaminase, EC 4.3.1.19
   L-threonine => 2-Oxobutanoate + Ammonium  (cytoplasm)
   Genes: 1171373.8.2738_3.peg

18. Phosphoserine Transaminase, EC 2.6.1.52
   3-phosphonatooxypyruvate(3-) + L-glutamate => 2-Oxoglutarate + O-Phospho-L-serine  (cytoplasm)
   Genes: 1171373.8.934_2.peg

19. Phosphoserine Phosphatase (L-Serine), EC 3.1.3.3
   H2O + O-Phospho-L-serine => phosphate + L-serine  (cytoplasm)
   Genes: 1171373.8.705_4.peg

20. glycine hydroxymethyltransferase
   L-serine + 5,6,7,8-Tetrahydrofolate => Glycine + H2O + 5,10-Methylenetetrahydrofolate  (cytoplasm)
   Genes: 1171373.8.844.peg

21. serine-pyruvate aminotransferase, EC 2.6.1.51
   Pyruvate + L-serine <=> L-alanine + 3-hydroxypyruvate  (cytoplasm)
   Genes: g.25121.CDS.387 and g.25121.CDS.387

Subsystem: Glycine, serine, alanine, and threonine metabolism